One subsystem of EMBL GEMs Bacillus beveridgei MLTeJB, a genome-scale metabolic model of Bacillus beveridgei MLTeJB: 6 reactions and 1 gene.
The model file names no subsystems; reactions are grouped by the subsystem or pathway that their identifiers have in BiGG, VMH, KEGG or MetaCyc, so a group may be only a fragment of its pathway.

- (R)-3-Hydroxytetradecanoyl-[acyl-carrier protein] + CoA ⇌ Acyl carrier protein + (R)-3-hydroxytetradecanoyl-coa in the cytosol. 3 Hydroxyacyl ACPCoA Transacylase, no gene assigned.
- (R)-3-Hydroxyhexanoyl-[acyl-carrier protein] + CoA ⇌ Acyl carrier protein + (R)-Hydroxyhexanoyl-CoA in the cytosol. 3 Hydroxyacyl ACPCoA Transacylase, no gene assigned.
- (R)-3-Hydroxyoctanoyl-[acyl-carrier protein] + CoA ⇌ Acyl carrier protein + (R)-Hydroxyoctanoyl-CoA in the cytosol. 3 Hydroxyacyl ACPCoA Transacylase, no gene assigned.
- 3-Oxooctanoyl-CoA + H+ + NADPH ⇌ NADP+ + (R)-Hydroxyoctanoyl-CoA in the cytosol. 3R  3 Hydroxyacyl CoANADP oxidoreductase (EC 1.1.1.36), encoded by WP_069365139.1.
- 3-Oxohexanoyl-CoA + H+ + NADPH ⇌ NADP+ + (R)-Hydroxyhexanoyl-CoA in the cytosol. 3R  3 Hydroxyacyl CoANADP oxidoreductase (EC 1.1.1.36), encoded by WP_069365139.1.
- 3-Oxotetradecanoyl-CoA + H+ + NADPH ⇌ NADP+ + (R)-3-hydroxytetradecanoyl-coa in the cytosol. 3R  3 Hydroxyacyl CoANADP oxidoreductase (EC 1.1.1.36), encoded by WP_069365139.1.

Subsystem: PHAs Metabolism